AGORA2 Flavonifractor plautii ERR2221213: Alanine and aspartate metabolism
Organism: Flavonifractor plautii ERR2221213
8 reactions and 13 genes.

- L-alanine <=> D-alanine in the cytosol. Alanine Racemase (EC 5.1.1.1), encoded by ERR2221213.contigs.RAST.CDS.3663 or ERR2221213.contigs.RAST.CDS.3087 or ERR2221213.contigs.RAST.CDS.2340. Rhea 20252; KEGG R00401; MetaNetX MNXR95693.
- 2 D-alanine + ATP => ADP + D-Alanyl-D-alanine + proton + hydrogenphosphate in the cytosol. D-alanine--D-alanine ligase (EC 6.3.2.4), no gene assigned. MetaNetX MNXR614.
- L-aspartate + ATP + L-citrulline => AMP + N(omega)-(L-Arginino)succinate + proton + Diphosphate in the cytosol. Argininosuccinate Synthase (EC 6.3.4.5), encoded by ERR2221213.contigs.RAST.CDS.3807. Rhea 10935; KEGG R01954; MetaNetX MNXR95949.
- N(omega)-(L-Arginino)succinate <=> L-arginine + Fumarate in the cytosol. Argininosuccinate Lyase (EC 4.3.2.1), encoded by ERR2221213.contigs.RAST.CDS.3808 or ERR2221213.contigs.RAST.CDS.2182. Rhea 24023; KEGG R01086; MetaNetX MNXR95948.
- L-aspartate + ATP + L-glutamine + Water => AMP + L-asparagine + L-glutamate + proton + Diphosphate in the cytosol. Asparagine Synthase (Glutamine-Hydrolysing) (EC 6.3.5.4), encoded by ERR2221213.contigs.RAST.CDS.3817. Rhea 12231; KEGG R00578; MetaNetX MNXR96059.
- 2-Oxoglutarate + L-aspartate <=> L-glutamate + Oxaloacetate in the cytosol. Aspartate Transaminase (EC 2.6.1.1), encoded by ERR2221213.contigs.RAST.CDS.1878 or ERR2221213.contigs.RAST.CDS.2496 or ERR2221213.contigs.RAST.CDS.329 or ERR2221213.contigs.RAST.CDS.3142. Rhea 21827; KEGG R00355; MetaNetX MNXR96079.
- L-aspartate + ATP + Ammonium => AMP + L-asparagine + proton + Diphosphate in the cytosol. asparagine synthetase (EC 6.3.1.1), encoded by ERR2221213.contigs.RAST.CDS.2490. MetaNetX MNXR81756.
- L-aspartate => Fumarate + Ammonium in the cytosol. L-aspartase (EC 4.3.1.1), encoded by ERR2221213.contigs.RAST.CDS.619. Rhea 16604; KEGG R00490; MetaNetX MNXR96099.